UDP-N-acetyl-alpha-D-glucosamine biosynthesis in Bordetella genomosp. 5

Class: Nucleotide-sugar biosynthesis. Proteins placed by automatic annotation (unreviewed entries).

Sub-pathway: UDP-N-acetyl-alpha-D-glucosamine from N-acetyl-alpha-D-glucosamine 1-phosphate
Step 1 of 1: UDP-N-acetylglucosamine diphosphorylase (EC 2.7.7.23); glucosamine-1-phosphate N-acetyltransferase (EC 2.3.1.157). Genes: glmU (CAL25_01940, A0A261U1T8)
  N-acetyl-alpha-D-glucosamine 1-phosphate + UTP + H(+) = UDP-N-acetyl-alpha-D-glucosamine + diphosphate [RHEA:13509]
  alpha-D-glucosamine 1-phosphate + acetyl-CoA = N-acetyl-alpha-D-glucosamine 1-phosphate + CoA + H(+) [RHEA:13725]
